Organism: Ceratophyllum demersum
Source: MapMan bin assignment (PLAZA 5.0)

N-acetyltransferase (2):
CDE02G1397, CDE02G3576

MapMan bin: Polyamine metabolism > polyamine conjugation
Identifier: 8.4
Parent bin: Polyamine metabolism
Child terms with annotated genes: Polyamine metabolism > polyamine conjugation > polyamine N-acetyltransferase (NATA) (2)
